One subsystem of EMBL GEMs Pseudoclavibacter soli DSM 23366, a genome-scale metabolic model of Pseudoclavibacter soli DSM 23366: 13 reactions and 15 genes.
The model file names no subsystems; reactions are grouped by the subsystem or pathway that their identifiers have in BiGG, VMH, KEGG or MetaCyc, so a group may be only a fragment of its pathway.

- CoA + S Succinyldihydrolipoamide → Succinyl-CoA + Dihydrolipoamide in the cytosol. Oxoglutarate dehydrogenase (dihydrolipoamide S-succinyltransferase) (EC 2.3.1.61), encoded by WP_028245527.1 or WP_028245783.1.
- 2-Demethylmenaquinol 8 + Fumarate → 2-Demethylmenaquinone 8 + Succinate in the cytosol. Fumarate reductase (EC 1.3.99.1), encoded by WP_028244812.1 and WP_028244813.1 and WP_084626922.1 and WP_084626923.1.
- Fumarate + H2O ⇌ L-Malate in the cytosol. Fumarase (EC 4.2.1.2), encoded by WP_084626952.1.
- L-Malate + NAD+ ⇌ H+ + NADH + Oxaloacetate in the cytosol. Malate dehydrogenase (EC 1.1.1.37), encoded by WP_051224890.1.
- Acetyl-CoA + H2O + Oxaloacetate → Citrate + CoA + H+ in the cytosol. Citrate synthase (EC 2.3.3.3), encoded by WP_028245275.1 or WP_051224112.1.
- Citrate ⇌ Isocitrate in the cytosol. Aconitase (EC 4.2.1.3), encoded by WP_028245537.1.
- Isocitrate + NADP+ ⇌ 2-Oxoglutarate + CO2 + NADPH in the cytosol. Isocitrate dehydrogenase (NADP) (EC 1.1.1.42), encoded by WP_028244951.1.
- 2-Oxoglutarate + H+ → CO2 + Succinic semialdehyde in the cytosol. 2 oxoglutarate decarboxylase (EC 4.1.1.71), encoded by WP_084626985.1.
- Citrate → Acetate + Oxaloacetate in the cytosol. Citrate lyase (EC 4.1.3.6), encoded by WP_028244693.1.
- L-Malate + Ubiquinone-8 → Oxaloacetate + Ubiquinol-8 in the cytosol. Malate dehydrogenase (ubiquinone 8 as acceptor), encoded by WP_051225018.1.
- L-Malate + Menaquinone 8 → Menaquinol 8 + Oxaloacetate in the cytosol. Malate dehydrogenase (menaquinone 8 as acceptor), encoded by WP_051225018.1.
- Fumarate + Menaquinol 8 → Menaquinone 8 + Succinate in the cytosol. Fumarate reductase, encoded by WP_028244812.1 and WP_028244813.1 and WP_084626922.1 and WP_084626923.1.
- FADH2 + Fumarate → FAD + Succinate in the cytosol. Succinate dehydrogenase (EC 1.3.5.1), encoded by WP_028244812.1 and WP_028244813.1 and WP_084626922.1 and WP_084626923.1.

Subsystem: Citric Acid Cycle